Supt6h
Organism: Mus musculus (translated from human by orthology)
Evidence: text mining, prediction, high-throughput screens or automatic expansion of pathway diagrams; not curated as such by hand
Identifier: Q62383
Protein name: Transcription elongation factor SPT6

Text-mined or predicted regulation:
1. Transcription factors without a cited paper, each regulates transcription of Supt6h: Cebpa, Ctcf, Egr1, Stat1 [PAZAR, DoRothEA confidence D]; Glyr1 [ReMap, DoRothEA confidence D]; Hnf4a [HOCOMOCO, JASPAR, PAZAR, DoRothEA confidence C]